Pathway: Caffeine metabolism - Neophocaena asiaeorientalis asiaeorientalis (Yangtze finless porpoise)
KEGG pathway nasi00232
Organism: Neophocaena asiaeorientalis asiaeorientalis (Yangtze finless porpoise) (Eukaryotes > Animals > Mammals > Artiodactyla)
Projected from a reference pathway through KEGG orthologs, so not all of it need apply to this organism.
Class: Metabolism > Biosynthesis of other secondary metabolites

Reactions:
* Caffeine => 1,7-Dimethylxanthine. Caffeine + NADPH + Oxygen + H+ <=> 1,7-Dimethylxanthine + NADP+ + Formaldehyde + H2O (R07939, EC 1.14.14.1). Catalysed by cytochrome P450 family 1 subfamily A2: 112410949.
* 1-Methylxanthine => 1-Methyluric acid. 1-Methylxanthine + H2O + Oxygen <=> 1-Methyluric acid + Hydrogen peroxide (R07942, EC 1.17.3.2). Catalysed by xanthine dehydrogenase/oxidase: XDH (112390560).
* 1,3,7-Trimethyluric acid => 3,6,8-Trimethylallantoin. 1,3,7-Trimethyluric acid + Oxygen + 2 H2O <=> 3,6,8-Trimethylallantoin + CO2 + Hydrogen peroxide (R07981, EC 1.7.3.3). Catalysed by urate oxidase: 112415079.
* 1,7-Dimethylxanthine <=> 5-Acetylamino-6-formylamino-3-methyluracil (R07940, EC 2.3.1.5). Catalysed by arylamine N-acetyltransferase: 112408499.
* 1,7-Dimethylxanthine <=> 1-Methylxanthine (R07943, EC 1.14.14.1). Catalysed by cytochrome P450 family 1 subfamily A2: 112410949.
* 1,7-Dimethylxanthine <=> 1,7-Dimethyluric acid (R07945, EC 1.14.14.1). Catalysed by cytochrome P450 family 1 subfamily A2: 112410949.
* 1,7-Dimethylxanthine => 1,7-Dimethyluric acid. 1,7-Dimethylxanthine + Oxygen + H2O <=> 1,7-Dimethyluric acid + Hydrogen peroxide (R07977, EC 1.17.3.2). Catalysed by xanthine dehydrogenase/oxidase: XDH.
* Theobromine => 3,7-Dimethyluric acid. Theobromine + H2O + Oxygen <=> 3,7-Dimethyluric acid + Hydrogen peroxide (R07978, EC 1.17.3.2). Catalysed by xanthine dehydrogenase/oxidase: XDH.
* 7-Methylxanthine => 7-Methyluric acid. 7-Methylxanthine + Oxygen + H2O <=> 7-Methyluric acid + Hydrogen peroxide (R07979, EC 1.17.3.2). Catalysed by xanthine dehydrogenase/oxidase: XDH.
